Mureine biosynthesis in Agathobaculum NTUH-O15-33

Genome GCF_033193315.1 (Clostridia); 11 of 11 orthologous groups present.

- MurA, UDP-N-acetylglucosamine enolpyruvyl transferase (COG0766; EC 2.5.1.7): RWV98_RS01840 (WP_280963181.1, 432 aa)
  phosphoenolpyruvate + UDP-N-acetyl-alpha-D-glucosamine = UDP-N-acetyl-3-O-(1-carboxyvinyl)-alpha-D-glucosamine + phosphate
- MurB, UDP-N-acetylmuramate dehydrogenase (COG0812; 1.3.1.98): RWV98_RS10750 (WP_317860677.1, 165 aa), RWV98_RS10755 (WP_317860679.1, 145 aa)
  UDP-N-acetyl-alpha-D-muramate + NADP(+) = UDP-N-acetyl-3-O-(1-carboxyvinyl)-alpha-D-glucosamine + NADPH + H(+)
- MurC, UDP-N-acetylmuramate-alanine ligase (COG0773; EC 6.3.2.8): RWV98_RS13785 (WP_280961067.1, 459 aa)
  UDP-N-acetyl-alpha-D-muramate + L-alanine + ATP = UDP-N-acetyl-alpha-D-muramoyl-L-alanine + ADP + phosphate + H(+)
- MurD, UDP-N-acetylmuramoylalanine-D-glutamate ligase (COG0771; EC 6.3.2.9): RWV98_RS12775 (WP_280963520.1, 453 aa)
  UDP-N-acetyl-alpha-D-muramoyl-L-alanine + D-glutamate + ATP = UDP-N-acetyl-alpha-D-muramoyl-L-alanyl-D-glutamate + ADP + phosphate + H(+)
- MurE, UDP-N-acetylmuramyl tripeptide synthase (COG0769; EC 6.3.2.13): RWV98_RS14240 (WP_317861580.1, 481 aa), RWV98_RS18840 (WP_317862809.1, 456 aa)
  UDP-N-acetyl-alpha-D-muramoyl-L-alanyl-D-glutamate + meso-2,6-diaminopimelate + ATP = UDP-N-acetyl-alpha-D-muramoyl-L-alanyl-gamma-D-glutamyl-meso-2,6-diaminopimelate + ADP + phosphate + H(+)
- MurF, UDP-N-acetylmuramyl pentapeptide synthase (COG0770; EC 6.3.2.10): RWV98_RS14235 (WP_317861578.1, 460 aa)
  UDP-N-acetyl-alpha-D-muramoyl-L-alanyl-gamma-D-glutamyl-L-lysine + D-alanyl-D-alanine + ATP = UDP-N-acetyl-alpha-D-muramoyl-L-alanyl-gamma-D-glutamyl-L-lysyl-D-alanyl-D-alanine + ADP + phosphate + H(+)
- Rfe, UDP-N-acetylmuramyl pentapeptide phosphotransferase/UDP-N-acetylglucosamine-1-phosphate transferase (COG0472; EC 2.7.8.13): RWV98_RS09455 (WP_317865474.1, 293 aa), RWV98_RS14230 (WP_317861576.1, 328 aa)
  UDP-N-acetyl-alpha-D-muramoyl-L-alanyl-gamma-D-glutamyl-L-lysyl-D-alanyl-D-alanine + di-trans,octa-cis-undecaprenyl phosphate = Mur2Ac(oyl-L-Ala-gamma-D-Glu-L-Lys-D-Ala-D-Ala)-di-trans,octa-cis-undecaprenyl diphosphate + UMP
- MurG, UDP-N-acetylglucosamine:LPS N-acetylglucosamine transferase (COG0707; EC 2.4.1.227): RWV98_RS13795 (WP_280961069.1, 378 aa), RWV98_RS14220 (WP_317861573.1, 378 aa)
  Mur2Ac(oyl-L-Ala-gamma-D-Glu-L-Lys-D-Ala-D-Ala)-di-trans,octa-cis-undecaprenyl diphosphate + UDP-N-acetyl-alpha-D-glucosamine = beta-D-GlcNAc-(1->4)-Mur2Ac(oyl-L-Ala-gamma-D-Glu-L-Lys-D-Ala-D-Ala)-di-trans,octa-cis-undecaprenyl diphosphate + UDP + H(+)
- MurI, Glutamate racemase (COG0796; EC 5.1.1.3): RWV98_RS02710 (WP_317863596.1, 266 aa)
  L-glutamate = D-glutamate
- DdlA, D-alanine-D-alanine ligase (COG1181; EC 6.3.2.4): RWV98_RS02705 (WP_317863595.1, 356 aa)
  2 D-alanine + ATP = D-alanyl-D-alanine + ADP + phosphate + H(+)
- Alr, Alanine racemase (COG0787; EC 5.1.1.1): RWV98_RS09295 (WP_317865427.1, 372 aa)
  L-alanine = D-alanine
